Acetyl-CoA biosynthesis in Palleronia sediminis

Class: Metabolic intermediate biosynthesis. Proteins placed by automatic annotation (unreviewed entries).

Sub-pathway: acetyl-CoA from acetate
Step 1 of 2: acetate kinase (EC 2.7.2.1). Genes: ackA (E2L08_06885, A0A4R6AIA1)
  acetate + ATP = acetyl phosphate + ADP [RHEA:11352]
